Organism: Homo sapiens

Components:
1. TXNRD1 (Thioredoxin reductase 1, cytoplasmic, UniProt Q16881)
2. SLC44A2 (Choline transporter-like protein 2, UniProt Q8IWA5)
3. TXNRD2 (Thioredoxin reductase 2, mitochondrial, UniProt Q9NNW7)

hu.MAP: huMAP3_12151.1
Evidence: machine learning method evidence used in automatic assertion (ECO:0008004)

Complex: Predicted complex SLC44A2-TXNRD1-TXNRD2
Complex Portal accession: CPX-10752